A KEGG organism pathway
Organism: Lactobacillus amylolyticus (Prokaryotes > Bacteria > Bacilli > Lactobacillus)
Derived from the reference map by orthology, which does not show that the pathway is active here.

Reactions
- L-Methionine => S-Adenosyl-L-methionine. Orthophosphate + Diphosphate + S-Adenosyl-L-methionine <=> ATP + L-Methionine + H2O (R00177, EC 2.5.1.6). Catalysed by S-adenosylmethionine synthetase: B1745_01995.
- 5'-Methylthioadenosine => 5-Methylthio-D-ribose. 5'-Methylthioadenosine + H2O <=> Adenine + 5-Methylthio-D-ribose (R01401, EC 3.2.2.9). Catalysed by adenosylhomocysteine nucleosidase: B1745_04025.
- L-Aspartate => 4-Phospho-L-aspartate. ATP + L-Aspartate <=> ADP + 4-Phospho-L-aspartate (R00480, EC 2.7.2.4). Catalysed by aspartate kinase: B1745_07280.
- 4-Phospho-L-aspartate => L-Aspartate 4-semialdehyde. L-Aspartate 4-semialdehyde + Orthophosphate + NADP+ <=> 4-Phospho-L-aspartate + NADPH + H+ (R02291, EC 1.2.1.11). Catalysed by aspartate-semialdehyde dehydrogenase: B1745_07315.
- L-Homoserine <=> O-Succinyl-L-homoserine. Succinyl-CoA + L-Homoserine <=> CoA + O-Succinyl-L-homoserine (R01777, EC 2.3.1.46). Catalysed by homoserine O-succinyltransferase/O-acetyltransferase: B1745_07665.
- S-Adenosyl-L-homocysteine => S-Ribosyl-L-homocysteine. S-Adenosyl-L-homocysteine + H2O <=> S-Ribosyl-L-homocysteine + Adenine (R00194, EC 3.2.2.9). Catalysed by adenosylhomocysteine nucleosidase: B1745_04025.
- L-Homoserine => O-Acetyl-L-homoserine. Acetyl-CoA + L-Homoserine <=> CoA + O-Acetyl-L-homoserine (R01776, EC 2.3.1.31). Catalysed by homoserine O-succinyltransferase/O-acetyltransferase: B1745_07665.
- 2-Oxobutanoate <=> (S)-2-Aminobutanoate. (S)-2-Aminobutanoate + 2-Oxoglutarate <=> 2-Oxobutanoate + L-Glutamate (R10991, EC 2.6.1.42). Catalysed by branched-chain amino acid aminotransferase: B1745_07945.
- Mercaptopyruvate => 3-Mercaptolactate. 3-Mercaptolactate + NAD+ <=> Mercaptopyruvate + NADH + H+ (R03104, EC 1.1.1.27). Catalysed by L-lactate dehydrogenase: B1745_03165, B1745_02385, B1745_01190.
- L-Methionine S-oxide => L-Methionine. L-Methionine + Thioredoxin disulfide + H2O <=> L-Methionine S-oxide + Thioredoxin (R02025, EC 1.8.4.14). Catalysed by L-methionine (R)-S-oxide reductase: B1745_01260.

This pathway is Cysteine and methionine metabolism - Lactobacillus amylolyticus.
KEGG pathway lamy00270
Class: Metabolism > Amino acid metabolism
